Ethanolamine degradation in Rahnella woolbedingensis

Class: Amine and polyamine degradation. Proteins placed by automatic annotation (unreviewed entries).

Member: ethanolamine ammonia-lyase (EC 4.3.1.7). Genes: eutC (D6C13_07870, A0A419NBT1), eutB (D6C13_07875, A0A419NBY2)
  ethanolamine = acetaldehyde + NH4(+) [RHEA:15313]
